C21-steroid hormone metabolism in Xiphorhynchus elegans

Class: Lipid metabolism. Proteins placed by automatic annotation (unreviewed entries).

Member: cholesterol monooxygenase (side-chain-cleaving) (EC 1.14.15.6). Genes: Cyp11a1 (XIPELE_R06394, A0A7L3P3X4)
  6 reduced [adrenodoxin] + cholesterol + 3 O2 + 6 H(+) = 4-methylpentanal + pregnenolone + 6 oxidized [adrenodoxin] + 4 H2O [RHEA:35739]
